Organism: Saccharum spontaneum
Source: MapMan bin assignment (PLAZA 5.0)

Genes assigned to this bin (5):
Sspon.08G0019210-1P Sspon.08G0019210-2D Sspon.02G0004260-1A Sspon.02G0004260-2B Sspon.08G0019210-1B

MapMan bin: RNA processing > organelle machinery > post-transcriptional gene expression regulation > plastidial mRNA processing factor (PPR10)
Identifier: 16.11.5.3
Parent bin: RNA processing > organelle machinery > post-transcriptional gene expression regulation
